NAD salvage pathway II

Organism: Yersinia pestis CO92
Source: YPES214092Cyc 21.5 (computationally predicted pathway/genome database)

Reactions in order:
1. NADP+ + H2O => NAD+ + phosphate (EC 3.1.3; RXN-5822)
   no enzyme is linked to this step in the database
2. H2O + NAD+ => 2 H+ + β-nicotinamide D-ribonucleotide + AMP (EC 3.6.1.22; NADPYROPHOSPHAT-RXN)
   enzyme: NADH pyrophosphatase, encoded by nudC (YPO3736)
3. β-nicotinamide D-ribonucleotide + H2O => 1-(β-D ribofuranosyl)nicotinamide + phosphate (EC 3.1.3.5; RXN-5841)
   enzyme: nucleotidase, encoded by YPO2295
[NAD salvage pathway III]
4. 1-(β-D ribofuranosyl)nicotinamide + ATP => H+ + β-nicotinamide D-ribonucleotide + ADP (EC 2.7.1.22; RIBOSYLNICOTINAMIDE-KINASE-RXN)
   no enzyme is linked to this step in the database
5. H+ + β-nicotinamide D-ribonucleotide + ATP => NAD+ + diphosphate (EC 2.7.7.1; 2.7.7.1-RXN)
   enzyme: nicotinamide-nucleotide adenylyltransferase, encoded by nadR (YPO0444)

Genes (3): nudC, yjjG, nadR

Identifier: NAD-BIOSYNTHESIS-II
Synonyms: nicotinamide adenine dinucleotide salvage
Pathway class: NAD Biosynthesis
Sub-pathways: NAD salvage pathway III
Evidence: computational
